# Chromatin organisation > nucleosome remodeling > SWI/SNF chromatin remodeling complexes > plant-specific components > component LUH

Organism: Daucus carota
Source: MapMan bin assignment (PLAZA 5.0)

Genes assigned to this bin (6):
DCAR_017857, DCAR_022868, DCAR_012638, DCAR_018560, DCAR_008029, DCAR_015949

Identifier: 12.4.1.3.4
Parent bin: Chromatin organisation > nucleosome remodeling > SWI/SNF chromatin remodeling complexes > plant-specific components
